AMP biosynthesis via salvage pathway in Spirosoma arboris

Class: Purine metabolism. Proteins placed by automatic annotation (unreviewed entries).

Sub-pathway: AMP from ADP
Step 1 of 1: adenylate kinase (EC 2.7.4.3). Genes: adk (GO755_06755, A0A7K1S7G7)
  AMP + ATP = 2 ADP [RHEA:12973]
